Cell Envelope Biosynthesis in Micromonospora coxensis DSM 45161
Subsystem of EMBL GEMs Micromonospora coxensis DSM 45161, a genome-scale metabolic model of Micromonospora coxensis DSM 45161. It holds 109 reactions and 57 genes.
The model file names no subsystems; reactions are grouped by the subsystem or pathway that their identifiers have in BiGG, VMH, KEGG or MetaCyc, so a group may be only a fragment of its pathway.

reaction | equation | compartment | EC | gene rule | PMID
3OAR40: 3-oxoacyl-[acyl-carrier-protein] reductase (n-C4:0) | Acetoacetyl-ACP + H+ + NADPH <=> (3R)-3-Hydroxyacyl-[acyl-carrier protein] + NADP+ | cytosol | 1.1.1.100 | WP_088974077.1 or WP_088974212.1 or WP_088974262.1 or WP_088975845.1 or WP_088978249.1 | -
3HAD40: 3-hydroxyacyl-[acyl-carrier-protein] dehydratase (n-C4:0) | (3R)-3-Hydroxyacyl-[acyl-carrier protein] => But-2-enoyl-[acyl-carrier protein] + H2O | cytosol | 4.2.1.58 | - | -
EAR40x: Enoyl-[acyl-carrier-protein] reductase (NADH) (n-C4:0) | But-2-enoyl-[acyl-carrier protein] + H+ + NADH => Butyryl-ACP (n-C4:0ACP) + NAD+ | cytosol | 2.3.1.- | - | -
3OAS60: 3-oxoacyl-[acyl-carrier-protein] synthase (n-C6:0) | Butyryl-ACP (n-C4:0ACP) + H+ + Malonyl-[acyl-carrier protein] => 3-Oxohexanoyl-[acyl-carrier protein] + Acyl carrier protein + CO2 | cytosol | 2.3.1.86 | WP_088974801.1 or WP_088975473.1 or WP_088978935.1 or WP_088979754.1 | -
3OAR60: 3-oxoacyl-[acyl-carrier-protein] reductase (n-C6:0) | 3-Oxohexanoyl-[acyl-carrier protein] + H+ + NADPH <=> (R)-3-Hydroxyhexanoyl-[acyl-carrier protein] + NADP+ | cytosol | 2.3.1.86 | WP_088974077.1 or WP_088974212.1 or WP_088974262.1 or WP_088975845.1 or WP_088978249.1 | -
3HAD60: 3-hydroxyacyl-[acyl-carrier-protein] dehydratase (n-C6:0) | (R)-3-Hydroxyhexanoyl-[acyl-carrier protein] => H2O + Trans-Hex-2-enoyl-[acyl-carrier protein] | cytosol | 4.2.1.59 | - | -
EAR60x: Enoyl-[acyl-carrier-protein] reductase (NADH) (n-C6:0) | H+ + NADH + Trans-Hex-2-enoyl-[acyl-carrier protein] => Hexanoyl-ACP (n-C6:0ACP) + NAD+ | cytosol | 2.3.1.- | - | -
3OAS80: 3-oxoacyl-[acyl-carrier-protein] synthase (n-C8:0) | H+ + Hexanoyl-ACP (n-C6:0ACP) + Malonyl-[acyl-carrier protein] => 3-Oxooctanoyl-[acyl-carrier protein] + Acyl carrier protein + CO2 | cytosol | 2.3.1.86 | WP_088974801.1 or WP_088975473.1 or WP_088978935.1 or WP_088979754.1 | -
3OAR80: 3-oxoacyl-[acyl-carrier-protein] reductase (n-C8:0) | 3-Oxooctanoyl-[acyl-carrier protein] + H+ + NADPH <=> (R)-3-Hydroxyoctanoyl-[acyl-carrier protein] + NADP+ | cytosol | 2.3.1.86 | WP_088974077.1 or WP_088974212.1 or WP_088974262.1 or WP_088975845.1 or WP_088978249.1 | -
AACPS1: Acyl-[acyl-carrier-protein] synthetase (n-C14:0) | Acyl carrier protein + ATP + Tetradecanoate (n-C14:0) => AMP + Myristoyl-ACP (n-C14:0ACP) + Diphosphate | cytosol | 6.2.1.20 | WP_088978038.1 or WP_088979306.1 | -
3OAS160: 3-oxoacyl-[acyl-carrier-protein] synthase (n-C16:0) | H+ + Malonyl-[acyl-carrier protein] + Myristoyl-ACP (n-C14:0ACP) => 3-Oxohexadecanoyl-[acyl-carrier protein] + Acyl carrier protein + CO2 | cytosol | 2.3.1.86 | WP_088974801.1 or WP_088975473.1 or WP_088978935.1 or WP_088979754.1 | -
3OAR160: 3-oxoacyl-[acyl-carrier-protein] reductase (n-C16:0) | 3-Oxohexadecanoyl-[acyl-carrier protein] + H+ + NADPH <=> R-3-hydroxypalmitoyl-[acyl-carrier protein] + NADP+ | cytosol | 2.3.1.86 | WP_088974077.1 or WP_088974212.1 or WP_088974262.1 or WP_088975845.1 or WP_088978249.1 | -
3HAD160: 3-hydroxyacyl-[acyl-carrier-protein] dehydratase (n-C16:0) | R-3-hydroxypalmitoyl-[acyl-carrier protein] => H2O + Trans-Hexadec-2-enoyl-[acyl-carrier protein] | cytosol | 4.2.1.59 | - | -
EAR160x: Enoyl-[acyl-carrier-protein] reductase (NADH) (n-C16:0) | H+ + NADH + Trans-Hexadec-2-enoyl-[acyl-carrier protein] => NAD+ + Palmitoyl-ACP (n-C16:0ACP) | cytosol | 1.3.1.9 | - | -
3OAS180: 3-oxoacyl-[acyl-carrier-protein] synthase (n-C18:0) | H+ + Malonyl-[acyl-carrier protein] + Palmitoyl-ACP (n-C16:0ACP) => 3-Oxooctadecanoyl-[acyl-carrier protein] + Acyl carrier protein + CO2 | cytosol | 2.3.1.41 | WP_088974801.1 or WP_088978935.1 or WP_088979754.1 | -
3OAR180: 3-oxoacyl-[acyl-carrier-protein] reductase (n-C18:0) | 3-Oxooctadecanoyl-[acyl-carrier protein] + H+ + NADPH <=> (R)-3-Hydroxyoctadecanoyl-[acyl-carrier protein] + NADP+ | cytosol | 1.1.1.100 | WP_088974077.1 or WP_088974212.1 or WP_088974262.1 or WP_088975845.1 or WP_088978249.1 | -
3HAD180: 3-hydroxyacyl-[acyl-carrier-protein] dehydratase (n-C18:0) | (R)-3-Hydroxyoctadecanoyl-[acyl-carrier protein] => H2O + Trans-octadec-2-enoyl-[acyl-carrier protein] | cytosol | 4.2.1.61 | - | -
EAR180x: Enoyl-[acyl-carrier-protein] reductase (NADH) (n-C18:0) | H+ + NADH + Trans-octadec-2-enoyl-[acyl-carrier protein] => NAD+ + Octadecanoyl-ACP (n-C18:0ACP) | cytosol | 1.3.1.9 | - | -
AACPS2: Acyl-[acyl-carrier-protein] synthetase  (n-C14:1) | Acyl carrier protein + ATP + Tetradecenoate (n-C14:1) => AMP + Diphosphate + Cis-tetradec-7-enoyl-[acyl-carrier protein] (n-C14:1) | cytosol | 6.2.1.20 | WP_088978038.1 or WP_088979306.1 | -
3OAS161: 3-oxoacyl-[acyl-carrier-protein] synthase (n-C16:1) | H+ + Malonyl-[acyl-carrier protein] + Cis-tetradec-7-enoyl-[acyl-carrier protein] (n-C14:1) => 3-oxo-cis-palm-9-eoyl-[acyl-carrier protein] + Acyl carrier protein + CO2 | cytosol | 2.3.1.41 | WP_088974801.1 or WP_088978935.1 or WP_088979754.1 | -
3OAR161: 3-oxoacyl-[acyl-carrier-protein] reductase (n-C16:1) | 3-oxo-cis-palm-9-eoyl-[acyl-carrier protein] + H+ + NADPH => (R)-3-hydroxy-cis-palm-9-eoyl-[acyl-carrier protein] + NADP+ | cytosol | 1.1.1.100 | WP_088974077.1 or WP_088974212.1 or WP_088974262.1 or WP_088975845.1 or WP_088978249.1 | -
3HAD161: 3-hydroxyacyl-[acyl-carrier-protein] dehydratase (n-C16:1) | (R)-3-hydroxy-cis-palm-9-eoyl-[acyl-carrier protein] => H2O + Trans-3-cis-9-palmitoleoyl-[acyl-carrier protein] | cytosol | 4.2.1.61 | - | -
EAR161y: Enoyl-[acyl-carrier-protein] reductase (NADPH) (n-C16:1) | H+ + NADPH + Trans-3-cis-9-palmitoleoyl-[acyl-carrier protein] => Cis-hexadec-9-enoyl-[acyl-carrier protein] (n-C16:1) + NADP+ | cytosol | 1.3.1.10 | - | -
3OAS181: 3-oxoacyl-[acyl-carrier-protein] synthase (n-C18:1) | H+ + Cis-hexadec-9-enoyl-[acyl-carrier protein] (n-C16:1) + Malonyl-[acyl-carrier protein] => 3-oxo-cis-vacc-11-enoyl-[acyl-carrier protein] + Acyl carrier protein + CO2 | cytosol | 2.3.1.179 | WP_088974801.1 or WP_088978935.1 or WP_088979754.1 | -
3OAR181: 3-oxoacyl-[acyl-carrier-protein] reductase (n-C18:1) | 3-oxo-cis-vacc-11-enoyl-[acyl-carrier protein] + H+ + NADPH => (R)-3-hydroxy-cis-vacc-11-enoyl-[acyl-carrier protein] + NADP+ | cytosol | 1.1.1.100 | WP_088974077.1 or WP_088974212.1 or WP_088974262.1 or WP_088975845.1 or WP_088978249.1 | -
3HAD181: 3-hydroxyacyl-[acyl-carrier-protein] dehydratase (n-C18:1) | (R)-3-hydroxy-cis-vacc-11-enoyl-[acyl-carrier protein] => H2O + Trans-3-cis-11-vacceoyl-[acyl-carrier protein] | cytosol | 4.2.1.61 | - | -
EAR181x: Enoyl-[acyl-carrier-protein] reductase (NADH) (n-C18:1) | H+ + NADH + Trans-3-cis-11-vacceoyl-[acyl-carrier protein] => NAD+ + Cis-octadec-11-enoyl-[acyl-carrier protein] (n-C18:1) | cytosol | 1.3.1.9 | - | -
AACPS3: Acyl-[acyl-carrier-protein] synthetase  (n-C16:0) | Acyl carrier protein + ATP + Hexadecanoate (n-C16:0) => AMP + Palmitoyl-ACP (n-C16:0ACP) + Diphosphate | cytosol | 6.2.1.20 | WP_088978038.1 or WP_088979306.1 | -
AACPS4: Acyl-[acyl-carrier-protein] synthetase  (n-C16:1) | Acyl carrier protein + ATP + Hexadecenoate (n-C16:1) => AMP + Cis-hexadec-9-enoyl-[acyl-carrier protein] (n-C16:1) + Diphosphate | cytosol | - | WP_088978038.1 or WP_088979306.1 | -
AACPS5: Acyl-[acyl-carrier-protein] synthetase  (n-C18:1) | Acyl carrier protein + ATP + Octadecenoate (n-C18:1) => AMP + Cis-octadec-11-enoyl-[acyl-carrier protein] (n-C18:1) + Diphosphate | cytosol | - | WP_088978038.1 or WP_088979306.1 | -
AACPS6: Acyl-[acyl-carrier-protein] synthetase  (n-C18:0) | Acyl carrier protein + ATP + Octadecanoate (n-C18:0) => AMP + Octadecanoyl-ACP (n-C18:0ACP) + Diphosphate | cytosol | 6.2.1.20 | WP_088978038.1 or WP_088979306.1 | -
AACPS7: Acyl-[acyl-carrier-protein] synthetase  (n-C12:0) | Acyl carrier protein + ATP + Dodecanoate (n-C12:0) => AMP + Dodecanoyl-ACP (n-C12:0ACP) + Diphosphate | cytosol | 6.2.1. | WP_088978038.1 or WP_088979306.1 | -
3OAS140: 3-oxoacyl-[acyl-carrier-protein] synthase (n-C14:0) | Dodecanoyl-ACP (n-C12:0ACP) + H+ + Malonyl-[acyl-carrier protein] => 3-Oxotetradecanoyl-[acyl-carrier protein] + Acyl carrier protein + CO2 | cytosol | 2.3.1.86 | WP_088974801.1 or WP_088975473.1 or WP_088978935.1 or WP_088979754.1 | -
3OAR140: 3-oxoacyl-[acyl-carrier-protein] reductase (n-C14:0) | 3-Oxotetradecanoyl-[acyl-carrier protein] + H+ + NADPH <=> (R)-3-Hydroxytetradecanoyl-[acyl-carrier protein] + NADP+ | cytosol | 2.3.1.86 | WP_088974077.1 or WP_088974212.1 or WP_088974262.1 or WP_088975845.1 or WP_088978249.1 | -
AACPS8: Acyl-[acyl-carrier-protein] synthetase  (n-C10:0) | Acyl carrier protein + ATP + Decanoate (n-C10:0) => AMP + Decanoyl-ACP (n-C10:0ACP) + Diphosphate | cytosol | 6.2.1.20 | WP_088978038.1 or WP_088979306.1 | -
3OAS120: 3-oxoacyl-[acyl-carrier-protein] synthase (n-C12:0) | Decanoyl-ACP (n-C10:0ACP) + H+ + Malonyl-[acyl-carrier protein] => 3-Oxododecanoyl-[acyl-carrier protein] + Acyl carrier protein + CO2 | cytosol | 2.3.1.86 | WP_088974801.1 or WP_088975473.1 or WP_088978935.1 or WP_088979754.1 | -
3OAR120: 3-oxoacyl-[acyl-carrier-protein] reductase (n-C12:0) | 3-Oxododecanoyl-[acyl-carrier protein] + H+ + NADPH <=> (R)-3-Hydroxydodecanoyl-[acyl-carrier protein] + NADP+ | cytosol | 2.3.1.86 | WP_088974077.1 or WP_088974212.1 or WP_088974262.1 or WP_088975845.1 or WP_088978249.1 | -
AACPS9: Acyl-[acyl-carrier-protein] synthetase  (n-C8:0) | Acyl carrier protein + ATP + Octanoate (n-C8:0) => AMP + Octanoyl-ACP (n-C8:0ACP) + Diphosphate | cytosol | 6.2.1. | WP_088978038.1 or WP_088979306.1 | -
3OAS100: 3-oxoacyl-[acyl-carrier-protein] synthase (n-C10:0) | H+ + Malonyl-[acyl-carrier protein] + Octanoyl-ACP (n-C8:0ACP) => 3-Oxodecanoyl-[acyl-carrier protein] + Acyl carrier protein + CO2 | cytosol | 2.3.1.86 | WP_088974801.1 or WP_088975473.1 or WP_088978935.1 or WP_088979754.1 | -
3OAR100: 3-oxoacyl-[acyl-carrier-protein] reductase (n-C10:0) | 3-Oxodecanoyl-[acyl-carrier protein] + H+ + NADPH <=> (R)-3-Hydroxydecanoyl-[acyl-carrier protein] + NADP+ | cytosol | 2.3.1.86 | WP_088974077.1 or WP_088974212.1 or WP_088974262.1 or WP_088975845.1 or WP_088978249.1 | -
3HAD100: 3-hydroxyacyl-[acyl-carrier-protein] dehydratase (n-C10:0) | (R)-3-Hydroxydecanoyl-[acyl-carrier protein] => H2O + Trans-Dec-2-enoyl-[acyl-carrier protein] | cytosol | 4.2.1.59 | - | -
T2DECAI: Trans-2-decenoyl-ACP isomerase | Trans-Dec-2-enoyl-[acyl-carrier protein] <=> Cis-dec-3-enoyl-[acyl-carrier protein] (n-C10:1) | cytosol | - | - | -
3OAS121: 3-oxoacyl-[acyl-carrier-protein] synthase (n-C12:1) | Cis-dec-3-enoyl-[acyl-carrier protein] (n-C10:1) + H+ + Malonyl-[acyl-carrier protein] => 3-oxo-cis-dodec-5-enoyl-[acyl-carrier protein] + Acyl carrier protein + CO2 | cytosol | 2.3.1.41 | WP_088974801.1 or WP_088978935.1 or WP_088979754.1 | -
3OAR121: 3-oxoacyl-[acyl-carrier-protein] reductase (n-C12:1) | 3-oxo-cis-dodec-5-enoyl-[acyl-carrier protein] + H+ + NADPH => (R)-3-hydroxy-cis-dodec-5-enoyl-[acyl-carrier protein] + NADP+ | cytosol | 1.1.1.100 | WP_088974077.1 or WP_088974212.1 or WP_088974262.1 or WP_088975845.1 or WP_088978249.1 | -
3HAD121: 3-hydroxyacyl-[acyl-carrier-protein] dehydratase (n-C12:1) | (R)-3-hydroxy-cis-dodec-5-enoyl-[acyl-carrier protein] => H2O + Trans-3-cis-5-dodecenoyl-[acyl-carrier protein] | cytosol | 4.2.1.61 | - | -
EAR121x: Enoyl-[acyl-carrier-protein] reductase (NADH) (n-C12:1) | H+ + NADH + Trans-3-cis-5-dodecenoyl-[acyl-carrier protein] => Cis-dodec-5-enoyl-[acyl-carrier protein] (n-C12:1) + NAD+ | cytosol | 1.3.1.9 | - | -
3OAS141: 3-oxoacyl-[acyl-carrier-protein] synthase (n-C14:1) | Cis-dodec-5-enoyl-[acyl-carrier protein] (n-C12:1) + H+ + Malonyl-[acyl-carrier protein] => 3-oxo-cis-myristol-7-eoyl-[acyl-carrier protein] + Acyl carrier protein + CO2 | cytosol | 2.3.1.41 | WP_088974801.1 or WP_088978935.1 or WP_088979754.1 | -
3OAR141: 3-oxoacyl-[acyl-carrier-protein] reductase (n-C14:1) | 3-oxo-cis-myristol-7-eoyl-[acyl-carrier protein] + H+ + NADPH => (R)-3-hydroxy-cis-myristol-7-eoyl-[acyl-carrier protein] + NADP+ | cytosol | 1.1.1.100 | WP_088974077.1 or WP_088974212.1 or WP_088974262.1 or WP_088975845.1 or WP_088978249.1 | -
3HAD141: 3-hydroxyacyl-[acyl-carrier-protein] dehydratase (n-C14:1) | (R)-3-hydroxy-cis-myristol-7-eoyl-[acyl-carrier protein] => H2O + Trans-3-cis-7-myristoleoyl-[acyl-carrier protein] | cytosol | 4.2.1.61 | - | -
EAR141y: Enoyl-[acyl-carrier-protein] reductase (NADPH) (n-C14:1) | H+ + NADPH + Trans-3-cis-7-myristoleoyl-[acyl-carrier protein] => NADP+ + Cis-tetradec-7-enoyl-[acyl-carrier protein] (n-C14:1) | cytosol | 1.3.1.10 | - | -
ALAALAr: D-alanine-D-alanine ligase (reversible) | 2 D-Alanine + ATP <=> ADP + D-Alanyl-D-alanine + H+ + Phosphate | cytosol | 6.3.2.4 | WP_088976690.1 or WP_088977853.1 | -
UGMDDS: UDP-N-acetylmuramoyl-L-alanyl-D-glutamyl-meso-2,6-diaminopimeloyl-D-alanyl-D-alanine synthetase | D-Alanyl-D-alanine + ATP + UDP-N-acetylmuramoyl-L-alanyl-D-gamma-glutamyl-meso-2,6-diaminopimelate => ADP + H+ + Phosphate + UDP-N-acetylmuramoyl-L-alanyl-D-glutamyl-meso-2,6-diaminopimeloyl-D-alanyl-D-alanine | cytosol | 6.3.2.10 | WP_088975246.1 | -
PAPPT3: Phospho-N-acetylmuramoyl-pentapeptide-transferase (meso-2,6-diaminopimelate) | Undecaprenyl phosphate + UDP-N-acetylmuramoyl-L-alanyl-D-glutamyl-meso-2,6-diaminopimeloyl-D-alanyl-D-alanine => Undecaprenyl-diphospho-N-acetylmuramoyl-L-alanyl-D-glutamyl-meso-2,6-diaminopimeloyl-D-alanyl-D-alanine + UMP | cytosol | 2.7.8.13 | WP_088975245.1 | -
UAGPT3: UDP-N-acetylglucosamine-N-acetylmuramyl-(pentapeptide)pyrophosphoryl-undecaprenol N-acetylglucosamine transferase | UDP-N-acetyl-D-glucosamine + Undecaprenyl-diphospho-N-acetylmuramoyl-L-alanyl-D-glutamyl-meso-2,6-diaminopimeloyl-D-alanyl-D-alanine => H+ + Undecaprenyl-diphospho-N-acetylmuramoyl-(N-acetylglucosamine)-L-ala-D-glu-meso-2,6-diaminopimeloyl-D-ala-D-ala + UDP | cytosol | 2.4.1.227 | WP_088975244.1 | -
UAAGMDt: PBP substrate translocator | Undecaprenyl-diphospho-N-acetylmuramoyl-(N-acetylglucosamine)-L-ala-D-glu-meso-2,6-diaminopimeloyl-D-ala-D-ala [cytosol] <=> Undecaprenyl-diphospho-N-acetylmuramoyl-(N-acetylglucosamine)-L-ala-D-glu-meso-2,6-diaminopimeloyl-D-ala-D-ala [extracellular space] | several | - | WP_088976768.1 | -
MPTG2ex: Murein polymerizing transglycosylase 2 (three linked units) | Two linked disacharide pentapeptide murein units (uncrosslinked, middle of chain) + Undecaprenyl-diphospho-N-acetylmuramoyl-(N-acetylglucosamine)-L-ala-D-glu-meso-2,6-diaminopimeloyl-D-ala-D-ala => H+ + Three linked disacharide pentapeptide murein units (uncrosslinked, middle of chain) + Undecaprenyl diphosphate | extracellular space | - | WP_088975689.1 | -
MCTP2Aex: Murein crosslinking transpeptidase 1A:(A2pm->D-ala) (periplasm) | Three linked disacharide pentapeptide murein units (uncrosslinked, middle of chain) => 2 D-Alanine + Three disacharide linked murein units (pentapeptide crosslinked tetrapeptide (A2pm->D-ala) tetrapeptide corsslinked tetrapeptide (A2pm->D-ala)) (middle of chain) | extracellular space | - | WP_088975689.1 | -
MPTGex: Murein polymerizing transglycosylase | 2 Undecaprenyl-diphospho-N-acetylmuramoyl-(N-acetylglucosamine)-L-ala-D-glu-meso-2,6-diaminopimeloyl-D-ala-D-ala => 2 H+ + Two linked disacharide pentapeptide murein units (uncrosslinked, middle of chain) + 2 Undecaprenyl diphosphate | extracellular space | - | WP_088975689.1 | -
MCTP1Aex: Murein crosslinking transpeptidase 1A:(A2pm->D-ala) (periplasm) | Two linked disacharide pentapeptide murein units (uncrosslinked, middle of chain) => D-Alanine + Two disacharide linked murein units, pentapeptide crosslinked tetrapeptide (A2pm->D-ala) (middle of chain) | extracellular space | - | WP_088975689.1 | -
MCTP1Bex: Murein crosslinking transpeptidase 1B:(A2pm->A2pm) (periplasm) | Two linked disacharide pentapeptide murein units (uncrosslinked, middle of chain) => D-Alanyl-D-alanine + Two disacharide linked murein units, pentapeptide corsslinked tripeptide (A2pm->A2pm) (middle of chain) | extracellular space | - | WP_088975689.1 | -
ETHAAL: Ethanolamine ammonia-lyase | Ethanolamine => Acetaldehyde + Ammonium | cytosol | 4.3.1.7 | - | -
FACOAL100t2pp: Fatty-acid-CoA ligase (decanoate transport via vectoral Co-A coupling) | ATP [cytosol] + CoA [cytosol] + Decanoate (n-C10:0) [periplasm] + H+ [periplasm] => AMP [cytosol] + Decanoyl-CoA (n-C10:0CoA) [cytosol] + H+ [cytosol] + Diphosphate [cytosol] | several | - | WP_088974788.1 or WP_088976240.1 or WP_088977115.1 or WP_088978607.1 or WP_088979070.1 or WP_088979214.1 or WP_088979306.1 | -
FACOAE100: Fatty-acid-CoA thioesterase (decanoate) | Decanoyl-CoA (n-C10:0CoA) + H2O => CoA + Decanoate (n-C10:0) + H+ | cytosol | 3.1.2.2 | WP_088979286.1 | -
FACOAL120t2pp: Fatty-acid-CoA ligase (dodecanoate transport via vectoral Co-A coupling) | ATP [cytosol] + CoA [cytosol] + Dodecanoate (n-C12:0) [periplasm] + H+ [periplasm] => AMP [cytosol] + Dodecanoyl-CoA (n-C12:0CoA) [cytosol] + H+ [cytosol] + Diphosphate [cytosol] | several | - | WP_088974788.1 or WP_088976240.1 or WP_088977115.1 or WP_088978607.1 or WP_088979070.1 or WP_088979214.1 or WP_088979306.1 | -
FACOAE120: Fatty-acid-CoA thioesterase (dodecanoate) | Dodecanoyl-CoA (n-C12:0CoA) + H2O => CoA + Dodecanoate (n-C12:0) + H+ | cytosol | 3.1.2.2 | WP_088979286.1 | -
FACOAL140t2pp: Fatty-acid-CoA ligase (tetradecanoate transport via vectoral Co-A coupling) | ATP [cytosol] + CoA [cytosol] + H+ [periplasm] + Tetradecanoate (n-C14:0) [periplasm] => AMP [cytosol] + H+ [cytosol] + Diphosphate [cytosol] + Tetradecanoyl-CoA (n-C14:0CoA) [cytosol] | several | - | WP_088974788.1 or WP_088976240.1 or WP_088977115.1 or WP_088978607.1 or WP_088979070.1 or WP_088979214.1 or WP_088979306.1 | -
FACOAE140: Fatty-acid-CoA thioesterase (tetradecanoate) | H2O + Tetradecanoyl-CoA (n-C14:0CoA) => CoA + H+ + Tetradecanoate (n-C14:0) | cytosol | 3.1.2.2 | WP_088977496.1 or WP_088979286.1 | -
FACOAL141t2pp: Fatty-acid-CoA ligase (tetradecenoate transport via vectoral Co-A coupling) | ATP [cytosol] + CoA [cytosol] + H+ [periplasm] + Tetradecenoate (n-C14:1) [periplasm] => AMP [cytosol] + H+ [cytosol] + Diphosphate [cytosol] + Tetradecenoyl-CoA (n-C14:1CoA) [cytosol] | several | - | WP_088974788.1 or WP_088977115.1 or WP_088978607.1 or WP_088979070.1 or WP_088979306.1 | -
FACOAE141: Fatty-acid-CoA thioesterase (tetradecenoate) | H2O + Tetradecenoyl-CoA (n-C14:1CoA) => CoA + H+ + Tetradecenoate (n-C14:1) | cytosol | - | WP_088979286.1 | -
FACOAL160t2pp: Fatty-acid-CoA ligase (hexadecanoate transport via vectoral Co-A coupling) | ATP [cytosol] + CoA [cytosol] + H+ [periplasm] + Hexadecanoate (n-C16:0) [periplasm] => AMP [cytosol] + H+ [cytosol] + Palmitoyl-CoA (n-C16:0CoA) [cytosol] + Diphosphate [cytosol] | several | - | WP_088974788.1 or WP_088976240.1 or WP_088977115.1 or WP_088978607.1 or WP_088979070.1 or WP_088979214.1 or WP_088979306.1 | -
FACOAE160: Fatty-acid-CoA thioesterase (hexadecanoate) | H2O + Palmitoyl-CoA (n-C16:0CoA) => CoA + H+ + Hexadecanoate (n-C16:0) | cytosol | 3.1.2.22 | WP_088977496.1 or WP_088979286.1 | -
FACOAL161t2pp: Fatty-acid-CoA ligase (hexadecenoate transport via vectoral Co-A coupling) | ATP [cytosol] + CoA [cytosol] + H+ [periplasm] + Hexadecenoate (n-C16:1) [periplasm] => AMP [cytosol] + H+ [cytosol] + Hexadecenoyl-CoA (n-C16:1CoA) [cytosol] + Diphosphate [cytosol] | several | - | WP_088974788.1 or WP_088977115.1 or WP_088978607.1 or WP_088979070.1 or WP_088979306.1 | -
FACOAE161: Fatty-acid-CoA thioesterase (hexadecenoate) | H2O + Hexadecenoyl-CoA (n-C16:1CoA) => CoA + H+ + Hexadecenoate (n-C16:1) | cytosol | - | WP_088977496.1 or WP_088979286.1 | -
FACOAL180t2pp: Fatty-acid-CoA ligase (octadecanoate transport via vectoral Co-A coupling) | ATP [cytosol] + CoA [cytosol] + H+ [periplasm] + Octadecanoate (n-C18:0) [periplasm] => AMP [cytosol] + H+ [cytosol] + Diphosphate [cytosol] + Stearoyl-CoA (n-C18:0CoA) [cytosol] | several | - | WP_088974788.1 or WP_088977115.1 or WP_088978607.1 or WP_088979070.1 or WP_088979306.1 | -
FACOAE180: Fatty-acid-CoA thioesterase (octadecanoate) | H2O + Stearoyl-CoA (n-C18:0CoA) => CoA + H+ + Octadecanoate (n-C18:0) | cytosol | 3.1.2.2 | WP_088979286.1 | -
FACOAL181t2pp: Fatty-acid-CoA ligase (octadecenoate transport via vectoral Co-A coupling) | ATP [cytosol] + CoA [cytosol] + H+ [periplasm] + Octadecenoate (n-C18:1) [periplasm] => AMP [cytosol] + H+ [cytosol] + Octadecenoyl-CoA (n-C18:1CoA) [cytosol] + Diphosphate [cytosol] | several | - | WP_088974788.1 or WP_088977115.1 or WP_088978607.1 or WP_088979070.1 or WP_088979306.1 | -
FACOAE181: Fatty-acid-CoA thioesterase (octadecenoate) | H2O + Octadecenoyl-CoA (n-C18:1CoA) => CoA + H+ + Octadecenoate (n-C18:1) | cytosol | - | WP_088979286.1 | -
FACOAL60t2pp: Fatty-acid-CoA ligase (hexanoate transport via vectoral Co-A coupling) | ATP [cytosol] + CoA [cytosol] + H+ [periplasm] + Hexanoate (n-C6:0) [periplasm] => AMP [cytosol] + H+ [cytosol] + Hexanoyl-CoA (n-C6:0CoA) [cytosol] + Diphosphate [cytosol] | several | - | WP_088974788.1 or WP_088976240.1 or WP_088977115.1 or WP_088978607.1 or WP_088979070.1 or WP_088979214.1 or WP_088979306.1 | -
FACOAE60: Fatty-acid-CoA thioesterase (hexanoate) | H2O + Hexanoyl-CoA (n-C6:0CoA) => CoA + H+ + Hexanoate (n-C6:0) | cytosol | - | WP_088979286.1 | -
FACOAL80t2pp: Fatty-acid-CoA ligase (octanoate transport via vectoral Co-A coupling) | ATP [cytosol] + CoA [cytosol] + H+ [periplasm] + Octanoate (n-C8:0) [periplasm] => AMP [cytosol] + H+ [cytosol] + Octanoyl-CoA (n-C8:0CoA) [cytosol] + Diphosphate [cytosol] | several | - | WP_088974788.1 or WP_088976240.1 or WP_088977115.1 or WP_088978607.1 or WP_088979070.1 or WP_088979214.1 or WP_088979306.1 | -
FACOAE80: Fatty-acid-CoA thioesterase (octanoate) | H2O + Octanoyl-CoA (n-C8:0CoA) => CoA + H+ + Octanoate (n-C8:0) | cytosol | - | WP_088979286.1 | -
G1PACT: Glucosamine-1-phosphate N-acetyltransferase | Acetyl-CoA + D-Glucosamine 1-phosphate => N-Acetyl-D-glucosamine 1-phosphate + CoA + H+ | cytosol | 2.3.1.157 | WP_088977323.1 or WP_088978932.1 | -
UAGDP: UDP-N-acetylglucosamine diphosphorylase | N-Acetyl-D-glucosamine 1-phosphate + H+ + UTP => Diphosphate + UDP-N-acetyl-D-glucosamine | cytosol | 2.7.7.23 | WP_088977323.1 or WP_088978932.1 | -
UAGCVT: UDP-N-acetylglucosamine 1-carboxyvinyltransferase | Phosphoenolpyruvate + UDP-N-acetyl-D-glucosamine => Phosphate + UDP-N-acetyl-3-O-(1-carboxyvinyl)-D-glucosamine | cytosol | 2.5.1.7 | WP_088975350.1 or WP_088975789.1 | -
UAPGR: UDP-N-acetylenolpyruvoylglucosamine reductase | H+ + NADPH + UDP-N-acetyl-3-O-(1-carboxyvinyl)-D-glucosamine => NADP+ + UDP-N-acetylmuramate | cytosol | 1.3.1.98 | WP_088976265.1 | -
UAMAS: UDP-N-acetylmuramoyl-L-alanine synthetase | L-Alanine + ATP + UDP-N-acetylmuramate => ADP + H+ + Phosphate + UDP-N-acetylmuramoyl-L-alanine | cytosol | 6.3.2.8 | WP_088975243.1 | -
UAMAGS: UDP-N-acetylmuramoyl-L-alanyl-D-glutamate synthetase | ATP + D-Glutamate + UDP-N-acetylmuramoyl-L-alanine => ADP + H+ + Phosphate + UDP-N-acetylmuramoyl-L-alanyl-D-glutamate | cytosol | 6.3.2.9 | WP_088975052.1 | -
UAAGDS: UDP-N-acetylmuramoyl-L-alanyl-D-glutamyl-meso-2,6-diaminopimelate synthetase | Meso-2,6-Diaminoheptanedioate + ATP + UDP-N-acetylmuramoyl-L-alanyl-D-glutamate => ADP + H+ + Phosphate + UDP-N-acetylmuramoyl-L-alanyl-D-gamma-glutamyl-meso-2,6-diaminopimelate | cytosol | 6.3.2.13 | WP_088975247.1 or WP_088979298.1 | -
G1PCTYT: Alpha-D-glucose cytidylyltransferase | CTP + D-Glucose 1-phosphate + H+ <=> Diphosphate + CDP-glucose | cytosol | 2.7.7.33 | - | -
CDPGLC46DH: CDP glucose 4 6 dehydratase | CDP-glucose => H2O + CDP-4-dehydro-6-deoxy-D-glucose | cytosol | 4.2.1.45 | - | -
CDP4D6DGLCRx: CDP 4 dehydro 6 deoxyglucose reductase | H+ + NADH + CDP-4-dehydro-6-deoxy-D-glucose => H2O + NAD+ + CDP-4-dehydro-3-6-dideoxy-D-glucose | cytosol | - | - | -
CDPABEQS: CDP abequose synthase | H+ + NADH + CDP-4-dehydro-3-6-dideoxy-D-glucose => NAD+ + CDP-abequose | cytosol | - | - | -
UDCPAT: Abequosyl transferase | CDP-abequose + Undecaprenyl diphosphate galactose-rhamnose-mannose => CDP + H+ + Undecaprenyl diphosphate galactose-rhamnose-mannose-abequose | cytosol | - | - | -
OACT: O-antigen Acetyl-Transferase | Acetyl-CoA + Undecaprenyl diphosphate galactose-rhamnose-mannose-abequose => CoA + Undecaprenyl diphosphate galactose-rhamnose-mannose-abequose-acetyl | cytosol | - | - | -
G1PTT: Glucose-1-phosphate thymidylyltransferase | DTTP + D-Glucose 1-phosphate + H+ => DTDPglucose + Diphosphate | cytosol | 2.7.7.24 | WP_088977155.1 or WP_088978781.1 | -
TDPGDH: DTDPglucose 4,6-dehydratase | DTDPglucose => DTDP-4-dehydro-6-deoxy-D-glucose + H2O | cytosol | 4.2.1.46 | WP_088974727.1 or WP_088975578.1 or WP_088976757.1 or WP_088978780.1 or WP_088979506.1 | -
TDPDRE: DTDP-4-dehydrorhamnose 3,5-epimerase | DTDP-4-dehydro-6-deoxy-D-glucose => DTDP-4-dehydro-6-deoxy-L-mannose | cytosol | 5.1.3.13 | WP_088978782.1 | -
TDPDRR: DTDP-4-dehydrorhamnose reductase | DTDP-4-dehydro-6-deoxy-L-mannose + H+ + NADPH => DTDP-L-rhamnose + NADP+ | cytosol | 1.1.1.133 | WP_088978779.1 | -
UDCPRT: Rhamnosyl transferase | DTDP-L-rhamnose + Undecaprenyl diphosphate galactose => DTDP + H+ + Undecaprenyl diphosphate galactose-rhamnose | cytosol | - | - | -
UDCPMT: Mannosyl transferase | GDP-D-mannose + Undecaprenyl diphosphate galactose-rhamnose => GDP + H+ + Undecaprenyl diphosphate galactose-rhamnose-mannose | cytosol | - | - | -
GALUi: UTP-glucose-1-phosphate uridylyltransferase (irreversible) | D-Glucose 1-phosphate + H+ + UTP => Diphosphate + UDPglucose | cytosol | 2.7.7.9 | WP_088976592.1 or WP_088977301.1 | -
UDPGD: UDPglucose 6-dehydrogenase | H2O + 2 NAD+ + UDPglucose => 3 H+ + 2 NADH + UDP-D-glucuronate | cytosol | 1.1.1.22 | WP_088974738.1 or WP_088977493.1 | -
GF6PTA: Glutamine-fructose-6-phosphate transaminase | D-Fructose 6-phosphate + L-Glutamine => D-Glucosamine 6-phosphate + L-Glutamate | cytosol | 2.6.1.16 | WP_088974644.1 or WP_088975886.1 or WP_088976071.1 | -
PGAMT: Phosphoglucosamine mutase | D-Glucosamine 1-phosphate <=> D-Glucosamine 6-phosphate | cytosol | 5.4.2.10 | - | -
MAN1PT2: Mannose-1-phosphate guanylyltransferase (GDP) | GDP + H+ + D-Mannose 1-phosphate => GDP-D-mannose + Phosphate | cytosol | 2.7.7.22 | WP_088974810.1 or WP_088978932.1 or WP_088979550.1 | -
GDPMNH: GDP-mannose mannosyl hydrolase | GDP-D-mannose + H2O => GDP + H+ + D-Mannose | cytosol | - | WP_088977892.1 | -
MI1PP: Myo-inositol 1-phosphatase | H2O + 1D-myo-Inositol 1-phosphate => Myo-Inositol + Phosphate | cytosol | 3.1.3.25 | WP_088976208.1 or WP_088978065.1 | -
UDCPDP: Undecaprenyl-diphosphatase | H2O + Undecaprenyl diphosphate => H+ + Phosphate + Undecaprenyl phosphate | cytosol | - | WP_088978744.1 | -
UDCPGT: Undecaprenol-phosphate galactosephosphotransferase | 2 H+ + Undecaprenyl phosphate + UDPgalactose => UMP + Undecaprenyl diphosphate galactose | cytosol | - | - | -

Genes: WP_088974077.1, WP_088974212.1, WP_088974262.1, WP_088975845.1, WP_088978249.1, WP_088974801.1, WP_088975473.1, WP_088978935.1, WP_088979754.1, WP_088978038.1, WP_088979306.1, WP_088976690.1, WP_088977853.1, WP_088979286.1, WP_088977496.1, WP_088974788.1, WP_088976240.1, WP_088977115.1, WP_088978607.1, WP_088979070.1, WP_088979214.1, WP_088977323.1, WP_088978932.1, WP_088977155.1, WP_088978781.1, WP_088976592.1, WP_088977301.1, WP_088977892.1, WP_088974644.1, WP_088975886.1, WP_088976071.1, WP_088974810.1, WP_088979550.1, WP_088975689.1, WP_088976208.1, WP_088978065.1, WP_088975245.1, WP_088978782.1, WP_088978779.1, WP_088974727.1, WP_088975578.1, WP_088976757.1, WP_088978780.1, WP_088979506.1, WP_088975247.1, WP_088979298.1, WP_088976768.1, WP_088975350.1, WP_088975789.1, WP_088975244.1, WP_088975052.1, WP_088975243.1, WP_088976265.1, WP_088978744.1, WP_088974738.1, WP_088977493.1, WP_088975246.1